Organism: Chenopodium quinoa
Source: MapMan bin assignment (PLAZA 5.0)

Genes assigned to this bin (4):
- LOC110686061 (SNW/SKI-interacting protein-like)
- AUR62021432
- AUR62010919
- LOC110683035 (SNW/SKI-interacting protein-like)

MapMan bin: RNA processing > pre-mRNA splicing > spliceosome-associated non-snRNP MOS4-associated complex (MAC) > associated components > component SKIP/MAC6
Identifier: 16.2.5.2.2
Parent bin: RNA processing > pre-mRNA splicing > spliceosome-associated non-snRNP MOS4-associated complex (MAC) > associated components
